Lipid IV(A) biosynthesis in Candidatus Electrothrix aarhusensis

Class: Glycolipid biosynthesis. Proteins placed by automatic annotation (unreviewed entries).

Sub-pathway: lipid IV(A) from (3R)-3-hydroxytetradecanoyl-[acyl-carrier-protein] and UDP-N-acetyl-alpha-D-glucosamine
Step 1 of 6: acyl-[acyl-carrier-protein]--UDP-N-acetylglucosamine O-acyltransferase (EC 2.3.1.129). Genes: lpxA (H206_02305, A0A444J310)
  a (3R)-hydroxyacyl-[ACP] + UDP-N-acetyl-alpha-D-glucosamine = a UDP-3-O-[(3R)-3-hydroxyacyl]-N-acetyl-alpha-D-glucosamine + holo-[ACP] [RHEA:67812]
Step 6 of 6: tetraacyldisaccharide 4'-kinase (EC 2.7.1.130). Genes: lpxK (H206_03412, A0A444IPW6)
  a lipid A disaccharide + ATP = a lipid IVA + ADP + H(+) [RHEA:67840]
